UMP biosynthesis via de novo pathway in Drosophila mojavensis

Class: Pyrimidine metabolism. Proteins placed by automatic annotation (unreviewed entries).

Sub-pathway: (S)-dihydroorotate from bicarbonate
Step 2 of 3: aspartate carbamoyltransferase (EC 2.1.3.2); carbamoyl-phosphate synthase (glutamine-hydrolyzing) (EC 6.3.5.5); dihydroorotase (EC 3.5.2.3); carbamoyl-phosphate synthase (ammonia) (EC 6.3.4.16); glutaminase (EC 3.5.1.2). Genes: Dmoj\GI15230 (Dmoj_GI15230, B4L1V5)
  carbamoyl phosphate + L-aspartate = N-carbamoyl-L-aspartate + phosphate + H(+) [RHEA:20013]
  hydrogencarbonate + L-glutamine + 2 ATP + H2O = carbamoyl phosphate + L-glutamate + 2 ADP + phosphate + 2 H(+) [RHEA:18633]
  (S)-dihydroorotate + H2O = N-carbamoyl-L-aspartate + H(+) [RHEA:24296]
  hydrogencarbonate + NH4(+) + 2 ATP = carbamoyl phosphate + 2 ADP + phosphate + 2 H(+) [RHEA:18029]
  L-glutamine + H2O = L-glutamate + NH4(+) [RHEA:15889]

Sub-pathway: orotate from (S)-dihydroorotate (quinone route)
Step 1 of 1: dihydroorotate dehydrogenase (quinone) (EC 1.3.5.2). Genes: Dmoj\GI10232 (Dmoj_GI10232, B4KCP8), Dmoj\GI15959 (Dmoj_GI15959, B4L2L4)
  (S)-dihydroorotate + a quinone = orotate + a quinol [RHEA:30187]

Not placed at a step:
Member: dihydropyrimidine dehydrogenase (NADP(+)) (EC 1.3.1.2). Genes: Dmoj\GI15089 (Dmoj_GI15089, B4L397)
  5,6-dihydrouracil + NADP(+) = uracil + NADPH + H(+) [RHEA:18093]
Other members. Genes: Dmoj\GI10304 (Dmoj_GI10304, B4KE16)
